A KEGG organism pathway
Organism: Cryptococcus neoformans var. grubii H99 (Eukaryotes > Fungi > Basidiomycetes > Tremellomycetes)
The steps and any description are KEGG's general ones. This genome's genes are matched to them by orthology.

Reaction sequence 1
1. Triacylglycerol => 1,2-Diacyl-sn-glycerol. Triacylglycerol + H2O <=> 1,2-Diacyl-sn-glycerol + Fatty acid (R02250, EC 3.1.1.3). Catalysed by triacylglycerol lipase: CNAG_07639, CNAG_01632; lipase ATG15: CNAG_01601.
2. 1,2-Diacyl-sn-glycerol => 1-Acylglycerol. 1,2-Diacyl-sn-glycerol + H2O <=> 1-Acylglycerol + Fatty acid (R02687, EC 3.1.1.3). Catalysed by triacylglycerol lipase: CNAG_07639, CNAG_01632; lipase ATG15: CNAG_01601.
3. 1-Acylglycerol => Glycerol. 1-Acylglycerol + H2O <=> Glycerol + Fatty acid (R01351, EC 3.1.1.23). Catalysed by acylglycerol lipase: CNAG_00648, CNAG_03786.

Reaction sequence 2 (genes listed for only part of it)
1. sn-Glycerol 3-phosphate => 1-Acyl-sn-glycerol 3-phosphate. sn-Glycerol 3-phosphate + Acyl-CoA <=> 1-Acyl-sn-glycerol 3-phosphate + CoA (R00851, EC 2.3.1.15). Catalysed by glycerol-3-phosphate O-acyltransferase / dihydroxyacetone phosphate acyltransferase: CNAG_04349, CNAG_01711.
2. 1-Acyl-sn-glycerol 3-phosphate => Phosphatidate. Phosphatidate + CoA <=> 1-Acyl-sn-glycerol 3-phosphate + Acyl-CoA (R02241, EC 2.3.1.51). Catalysed by lysophosphatidate acyltransferase: CNAG_05247; lysophospholipid acyltransferase: CNAG_00365.
3. Phosphatidate => 1,2-Diacyl-sn-glycerol. Phosphatidate + H2O <=> 1,2-Diacyl-sn-glycerol + Orthophosphate (R02239, EC 3.1.3.4). Catalysed by phosphatidate phosphatase LPIN: CNAG_01412; diacylglycerol diphosphate phosphatase / phosphatidate phosphatase: CNAG_00790, CNAG_06499.
4. 1,2-Diacyl-sn-glycerol => Triacylglycerol. Reaction R02251. No gene is listed for this step.

Further reactions
Glycerol => sn-Glycerol 3-phosphate. ATP + Glycerol <=> ADP + sn-Glycerol 3-phosphate (R00847, EC 2.7.1.30). Catalysed by glycerol kinase: CNAG_01155.
1-Acylglycerol => 1,2-Diacyl-sn-glycerol. Acyl-CoA + 1-Acylglycerol <=> CoA + 1,2-Diacyl-sn-glycerol (R03755, EC 2.3.1.22). Catalysed by 2-acylglycerol O-acyltransferase 2: CNAG_05921.
1,2-Diacyl-sn-glycerol => Triacylglycerol. Phospholipid + 1,2-Diacyl-sn-glycerol <=> Lysophospholipid + Triacylglycerol (R05333, EC 2.3.1.158). Catalysed by phospholipid:diacylglycerol acyltransferase: CNAG_05152.
1-Acylglycerol => 1,2-Diacyl-sn-glycerol. 2,3-Dehydroacyl-CoA + 1-Acylglycerol <=> CoA + 1,2-Diacyl-sn-glycerol (R03756, EC 2.3.1.22). Catalysed by 2-acylglycerol O-acyltransferase 2: CNAG_05921.
Glycerone => Glycerone phosphate. ATP + Glycerone <=> ADP + Glycerone phosphate (R01011, EC 2.7.1.29). Catalysed by triose/dihydroxyacetone kinase / FAD-AMP lyase (cyclizing): CNAG_00826, CNAG_02799.
D-Glyceraldehyde <=> D-Glycerate. D-Glyceraldehyde + NAD+ + H2O <=> D-Glycerate + NADH + H+ (R01752, EC 1.2.1.3). Catalysed by aldehyde dehydrogenase (NAD+): CNAG_05113, CNAG_01078, CNAG_06628, CNAG_06010, CNAG_06018; aldehyde dehydrogenase family 7 member A1: CNAG_00735.
D-Glycerate => 3-Phospho-D-glycerate. ATP + D-Glycerate <=> ADP + 3-Phospho-D-glycerate (R01514, EC 2.7.1.31). Catalysed by D-glycerate 3-kinase: CNAG_07779.
Glycerol <=> Glycerone. Glycerol + NADP+ <=> Glycerone + NADPH + H+ (R01039, EC 1.1.1.156). Catalysed by glycerol 2-dehydrogenase (NADP+): CNAG_01257, CNAG_02478.
Glycerol <=> D-Glyceraldehyde. Glycerol + NADP+ <=> D-Glyceraldehyde + NADPH + H+ (R01041, EC 1.1.1.2). Catalysed by alcohol dehydrogenase (NADP+): CNAG_02903, CNAG_01955.

Compounds on the reference map, across all species
UDP-glucose; Acyl-CoA; sn-Glycerol 3-phosphate; D-Glucose 1-phosphate; Glycerone phosphate; Glycerol; Fatty acid; Acyl-[acyl-carrier protein]; Glycerone; 3-Phospho-D-glycerate; D-Glycerate; Phosphatidate; Triacylglycerol; D-Glyceraldehyde; 2-Phospho-D-glycerate; 1,2-Diacyl-sn-glycerol; 1-Acyl-sn-glycerol 3-phosphate; 3-Hydroxypropanal; 1-Acylglycerol; Acyl phosphate; Propane-1,3-diol; 1,2-Diacyl-3-beta-D-galactosyl-sn-glycerol; 3-D-Glucosyl-1,2-diacylglycerol; 2-Acyl-3-O-(beta-D-galactosyl)-sn-glycerol; 1,2-Diacyl-3-[3-(alpha-D-N-acetylneuraminyl)-beta-D-galactosyl]-sn-glycerol; 3-beta-D-Galactosyl-sn-glycerol; Digalactosyl-diacylglycerol; Acyl1-monogalactosyl-diacylglycerol; Diglucosyldiacylglycerol; Glycerophosphoglycoglycerolipid; Lipoteichoic acid; 1,2-Diacyl-3-alpha-D-glucosyl-sn-glycerol; alpha-Kojibiosyldiacylglycerol; UDP-6-sulfoquinovose; Sulfoquinovosyldiacylglycerol; Glycerophosphoglycoglycerolipid; Lipoteichoic acid; 1,2-Diacyl-3-O-[beta-D-galactosyl-(1->6)-beta-D-galactosyl]-sn-glycerol

The pathway described above: Glycerolipid metabolism - Cryptococcus neoformans var. grubii H99
KEGG pathway cng00561
Class: Metabolism > Lipid metabolism

Modules complete in this genome
Acylglycerol degradation (M00098)

Related pathways
Glycolysis / Gluconeogenesis; Fatty acid degradation; Glycerophospholipid metabolism
